Organism: Carica papaya
Source: MapMan bin assignment (PLAZA 5.0)

Genes assigned to this bin (2):
- Cpa.g.sc11.84
- Cpa.g.sc5.284

MapMan bin: Nucleotide metabolism > purines > GMP biosynthesis > AMP deaminase activities > membrane-associated AMP deaminase (FAC1)
Identifier: 6.1.2.1.1
Parent bin: Nucleotide metabolism > purines > GMP biosynthesis > AMP deaminase activities
